MapMan bin: External stimuli response > toxic compounds > heavy metal > metallothionein
Species: Saccharum spontaneum
Database: MapMan bin assignment (PLAZA 5.0)
Identifier: 26.7.1.1
Parent bin: External stimuli response > toxic compounds > heavy metal

Genes assigned to this bin (11):
Sspon.06G0019000-1A Sspon.03G0020440-1A Sspon.06G0019000-3C Sspon.03G0020440-3C Sspon.03G0023390-3C Sspon.06G0019000-2B Sspon.03G0020440-2B Sspon.03G0020440-4D Sspon.03G0023390-2B Sspon.03G0023390-1A Sspon.02G0044720-2D
